Organism: Mus musculus (translated from human by orthology)

Regulation collected from pathway and interaction resources:
Ar (Androgen receptor) regulates transcription of [this gene product] [HTRIdb; PMID 20610535]

Target: Hapln2
Identifier: Q9ESM3
Protein name: Hyaluronan and proteoglycan link protein 2